Pathway: Linoleic acid metabolism - Ciona intestinalis (yellow sea squirt)
KEGG pathway cin00591
Organism: Ciona intestinalis (yellow sea squirt) (Eukaryotes > Animals > other Chordates > Tunicates)
Derived from the reference map by orthology, which does not show that the pathway is active here.
Class: Metabolism > Lipid metabolism

Reactions
- Phosphatidylcholine => Linoleate. Phosphatidylcholine + H2O <=> 1-Acyl-sn-glycero-3-phosphocholine + Linoleate (R07064, EC 3.1.1.4). Catalysed by secretory phospholipase A2: 100175981, 100180840, 100184455, 100187050, 100187153, 113474129; phospholipase B1, membrane-associated: 100178828, 100182192; cytosolic phospholipase A2: 100176085, 100177702, 100183622, 100187239; calcium-independent phospholipase A2: 100181039.
